# Nutrient uptake > metal homeostasis > copper > regulation

Organism: Chlamydomonas reinhardtii
Source: MapMan bin assignment (PLAZA 5.0)

Nutrient uptake > metal homeostasis > copper > regulation > copper homeostasis co-regulator (KIN17) (1):
- CHLRE_16g654350v5 (uncharacterized protein)

Identifier: 25.4.3.1
Parent bin: Nutrient uptake > metal homeostasis > copper
Child terms with annotated genes: Nutrient uptake > metal homeostasis > copper > regulation > copper homeostasis co-regulator (KIN17) (1)
